Pathway: Homologous recombination - Clostridium caseinilyticum
KEGG pathway ccak03440
Organism: Clostridium caseinilyticum (Prokaryotes > Bacteria > Clostridia > Clostridium)
Genes are placed on KEGG's reference pathway by orthology. The organism may not use every step.
Only part of this genome's gene assignments is listed here.
Class: Genetic Information Processing > Replication and repair

Genes
- ACFLKC_17555: ATP-binding protein [K02315]
- dnaG (ACFLKC_13345): DNA primase [K02316; EC 2.7.7.101]
- polA (ACFLKC_13720): DNA polymerase I [K02335; EC 2.7.7.7]
- dnaN (ACFLKC_17810): DNA polymerase III subunit beta [K02338; EC 2.7.7.7]
- ACFLKC_01215: exonuclease domain-containing protein [K02342; EC 2.7.7.7]
- dnaX (ACFLKC_17985): DNA polymerase III subunit gamma/tau [K02343; EC 2.7.7.7]
- ruvB (ACFLKC_14480): holliday junction DNA helicase RuvB [K03551; EC 5.6.2.4]
- recA (ACFLKC_10795): recombination protein RecA [K03553]
- recX (ACFLKC_15060): regulatory protein [K03565]
- recO (ACFLKC_13375): DNA repair protein RecO (recombination protein O) [K03584]
- recF (ACFLKC_17820): DNA replication and repair protein RecF [K03629]
- recN (ACFLKC_08265): DNA repair protein RecN (Recombination protein N) [K03631]
- recQ (ACFLKC_04675): ATP-dependent DNA helicase RecQ [K03654; EC 5.6.2.4]
- recG (ACFLKC_11215): ATP-dependent DNA helicase RecG [K03655; EC 5.6.2.4]
- priA (ACFLKC_11295): primosomal protein N' (replication factor Y) (superfamily II helicase) [K04066; EC 5.6.2.4]
- recJ (ACFLKC_12255): single-stranded-DNA-specific exonuclease [K07462; EC 3.1.-.-]
- addA (ACFLKC_02035): ATP-dependent helicase/nuclease subunit A [K16898; EC 5.6.2.4, 3.1.-.-]
- addB (ACFLKC_01985): ATP-dependent helicase/nuclease subunit B [K16899; EC 5.6.2.4, 3.1.-.-]
